A KEGG organism pathway
Organism: Bradyrhizobium lupini (Prokaryotes > Bacteria > Alphaproteobacteria > Bradyrhizobium)
Projected from a reference pathway through KEGG orthologs, so not all of it need apply to this organism.
Only part of this genome's gene assignments is listed here.

Genes:
* secA (AB3L03_19360): preprotein translocase subunit SecA [K03070; EC 7.4.2.8]
* secB (AB3L03_17605): preprotein translocase subunit SecB [K03071]
* secE (AB3L03_33710): preprotein translocase subunit SecE [K03073]
* secF (AB3L03_36740): preprotein translocase subunit SecF [K03074]
* secY (AB3L03_33895): preprotein translocase subunit SecY [K03076]
* ffh (AB3L03_18390): signal recognition particle subunit SRP54 [K03106; EC 3.6.5.4]
* ftsY (AB3L03_18430): fused signal recognition particle receptor [K03110]
* tatB (AB3L03_36685): sec-independent protein translocase protein TatB [K03117]
* tatC (AB3L03_36690): sec-independent protein translocase protein TatC [K03118]
* yajC (AB3L03_36730): preprotein translocase subunit YajC [K03210]
* yidC (AB3L03_20025): YidC/Oxa1 family membrane protein insertase [K03217]
* tssM (AB3L03_33515): type VI secretion system protein ImpL [K11891]
* tssL (AB3L03_33510): type VI secretion system protein ImpK [K11892]
* tssH (AB3L03_33450): type VI secretion system protein VasG [K11907]

Name of this pathway: Bacterial secretion system - Bradyrhizobium lupini
KEGG pathway blup03070
Class: Environmental Information Processing > Membrane transport

Gram-negative bacteria secrete a wide range of proteins whose functions include biogenesis of organelles, such as pilli and flagella, nutrient acquisition, virulence, and efflux of drugs and other toxins. Six distinct secretion systems have been shown to mediate protein export through the inner and outer membranes of Gram-negative bacteria. These pathways are highly conserved throughout the Gram-negative bacterial species. In Gram-positive bacteria, secreted proteins are commonly translocated across the single membrane by the Sec pathway or the two-arginine (Tat) pathway.
